MapMan bin: Coenzyme metabolism > iron-sulfur cluster assembly machinery > mitochondrial ISC system > assembly phase > frataxin
Species: Carpinus fangiana
Database: MapMan bin assignment (PLAZA 5.0)
Identifier: 7.11.2.1.3
Parent bin: Coenzyme metabolism > iron-sulfur cluster assembly machinery > mitochondrial ISC system > assembly phase

Genes assigned to this bin (1):
- Cfa024975
